UMP biosynthesis via de novo pathway in Strongylocentrotus purpuratus

Class: Pyrimidine metabolism. Proteins placed by automatic annotation (unreviewed entries).

Sub-pathway: (S)-dihydroorotate from bicarbonate
Step 2 of 3: aspartate carbamoyltransferase (EC 2.1.3.2); carbamoyl-phosphate synthase (glutamine-hydrolyzing) (EC 6.3.5.5); dihydroorotase (EC 3.5.2.3); carbamoyl-phosphate synthase (ammonia) (EC 6.3.4.16); glutaminase (EC 3.5.1.2). Genes: LOC580997 (A0A7M7SXQ7)
  carbamoyl phosphate + L-aspartate = N-carbamoyl-L-aspartate + phosphate + H(+) [RHEA:20013]
  hydrogencarbonate + L-glutamine + 2 ATP + H2O = carbamoyl phosphate + L-glutamate + 2 ADP + phosphate + 2 H(+) [RHEA:18633]
  (S)-dihydroorotate + H2O = N-carbamoyl-L-aspartate + H(+) [RHEA:24296]
  hydrogencarbonate + NH4(+) + 2 ATP = carbamoyl phosphate + 2 ADP + phosphate + 2 H(+) [RHEA:18029]
  L-glutamine + H2O = L-glutamate + NH4(+) [RHEA:15889]

Sub-pathway: orotate from (S)-dihydroorotate (quinone route)
Step 1 of 1: dihydroorotate dehydrogenase (quinone) (EC 1.3.5.2). Genes: LOC589543 (A0A7M7RI91)
  (S)-dihydroorotate + a quinone = orotate + a quinol [RHEA:30187]

Sub-pathway: UMP from orotate
Step 2 of 2: orotidine-5'-phosphate decarboxylase (EC 4.1.1.23); orotate phosphoribosyltransferase (EC 2.4.2.10). Genes: LOC115918764 (A0A7M7P379), LOC580407 (A0A7M7T0U5)
  orotidine 5'-phosphate + H(+) = UMP + CO2 [RHEA:11596]
  orotidine 5'-phosphate + diphosphate = orotate + 5-phospho-alpha-D-ribose 1-diphosphate [RHEA:10380]

Not placed at a step:
Member: dihydropyrimidine dehydrogenase (NADP(+)) (EC 1.3.1.2). Genes: LOC575768 (A0A7M7T4A2)
  5,6-dihydrouracil + NADP(+) = uracil + NADPH + H(+) [RHEA:18093]
